Pathway: Ubiquinone and other terpenoid-quinone biosynthesis - Frateuria soli
KEGG pathway fsg00130
Organism: Frateuria soli (Prokaryotes > Bacteria > other Gammaproteobacteria > Frateuria)
Derived from the reference map by orthology, which does not show that the pathway is active here.
Class: Metabolism > Metabolism of cofactors and vitamins

Ubiquinone biosynthesis, prokaryotes, chorismate (+ polyprenyl-PP) => ubiquinol (module M00117, partly present)
1. Chorismate <=> 4-Hydroxybenzoate. 4-Hydroxybenzoate + Pyruvate <=> Chorismate (R01302, EC 4.1.3.40). Catalysed by chorismate lyase / 3-hydroxybenzoate synthase: LQ771_15700.
2. 4-Hydroxybenzoate + all-trans-Polyprenyl diphosphate => 4-Hydroxy-3-polyprenylbenzoate. all-trans-Polyprenyl diphosphate + 4-Hydroxybenzoate <=> 4-Hydroxy-3-polyprenylbenzoate + Diphosphate (R05000, EC 2.5.1.39). Catalysed by 4-hydroxybenzoate polyprenyltransferase: ubiA (LQ771_14290).
3. 4-Hydroxy-3-polyprenylbenzoate => 2-Polyprenylphenol. 2-Polyprenylphenol + CO2 <=> 4-Hydroxy-3-polyprenylbenzoate (R04985, EC 4.1.1.98). Catalysed by 4-hydroxy-3-polyprenylbenzoate decarboxylase: LQ771_06960.
4. 2-Polyprenylphenol => 2-Polyprenyl-6-hydroxyphenol. Reaction R08768. No gene is listed for this step.
5. 2-Polyprenyl-6-hydroxyphenol => 2-Polyprenyl-6-methoxyphenol. 2-Polyprenyl-6-hydroxyphenol + S-Adenosyl-L-methionine <=> 2-Polyprenyl-6-methoxyphenol + S-Adenosyl-L-homocysteine (R08769, EC 2.1.1.222). Catalysed by 2-polyprenyl-6-hydroxyphenyl methylase / 3-demethylubiquinone-9 3-methyltransferase: ubiG (LQ771_06970), ubiG (LQ771_08975).
6. 2-Polyprenyl-6-methoxyphenol => 2-Methoxy-6-all-trans-polyprenyl-1,4-benzoquinol. 2-Polyprenyl-6-methoxyphenol + Oxygen <=> 2-Methoxy-6-all-trans-polyprenyl-1,4-benzoquinol + H2O (R12658, EC 1.14.13.-). Catalysed by 2-octaprenyl-6-methoxyphenol hydroxylase: ubiH (LQ771_01680).
7. 2-Methoxy-6-all-trans-polyprenyl-1,4-benzoquinol => 5-Methoxy-2-methyl-3-(all-trans-polyprenyl)benzene-1,4-diol. S-Adenosyl-L-methionine + 2-Methoxy-6-all-trans-polyprenyl-1,4-benzoquinol <=> S-Adenosyl-L-homocysteine + 5-Methoxy-2-methyl-3-(all-trans-polyprenyl)benzene-1,4-diol (R09737, EC 2.1.1.201). Catalysed by demethylmenaquinone methyltransferase / 2-methoxy-6-polyprenyl-1,4-benzoquinol methylase: ubiE (LQ771_15865).
8. 5-Methoxy-2-methyl-3-(all-trans-polyprenyl)benzene-1,4-diol => 3-Demethylubiquinol. 5-Methoxy-2-methyl-3-(all-trans-polyprenyl)benzene-1,4-diol + Reduced acceptor + Oxygen <=> 3-Demethylubiquinol + Acceptor + H2O (R12067, EC 1.14.99.60). Catalysed by 3-demethoxyubiquinol 3-hydroxylase: LQ771_01685; 3-demethoxyubiquinol 3-hydroxylase: coq7 (LQ771_00780).
9. 3-Demethylubiquinol => Ubiquinol. S-Adenosyl-L-methionine + 3-Demethylubiquinol <=> S-Adenosyl-L-homocysteine + Ubiquinol (R12657, EC 2.1.1.64). Catalysed by 2-polyprenyl-6-hydroxyphenyl methylase / 3-demethylubiquinone-9 3-methyltransferase: ubiG.

Further reactions
  1,4-Dihydroxy-2-naphthoyl-CoA => 1,4-Dihydroxy-2-naphthoate. 1,4-Dihydroxy-2-naphthoyl-CoA + H2O <=> 1,4-Dihydroxy-2-naphthoate + CoA (R07262, EC 3.1.2.28). Catalysed by 1,4-dihydroxy-2-naphthoyl-CoA hydrolase: LQ771_13340.
  Demethylmenaquinol => Menaquinol. Demethylmenaquinol + S-Adenosyl-L-methionine <=> Menaquinol + S-Adenosyl-L-homocysteine (R09736, EC 2.1.1.163). Catalysed by demethylmenaquinone methyltransferase / 2-methoxy-6-polyprenyl-1,4-benzoquinol methylase: ubiE.
  Phylloquinone => Phylloquinol. Phylloquinone + NADH + H+ <=> Phylloquinol + NAD+ (R03816, EC 1.6.5.2). Catalysed by NAD(P)H dehydrogenase (quinone): wrbA (LQ771_03010), wrbA (LQ771_10370).
  Links 2-Polyprenyl-3-methyl-6-methoxy-1,4-benzoquinone and 2-Polyprenyl-3-methyl-5-hydroxy-6-methoxy-1,4-benzoquinone. 2-Polyprenyl-3-methyl-6-methoxy-1,4-benzoquinone + Reduced acceptor + Oxygen <=> 2-Polyprenyl-3-methyl-5-hydroxy-6-methoxy-1,4-benzoquinone + Acceptor + H2O (R08775, EC 1.14.13.-). Catalysed by 3-demethoxyubiquinol 3-hydroxylase: LQ771_01685; 3-demethoxyubiquinol 3-hydroxylase: coq7.
  Menaquinone => Menaquinol. Menaquinone + H+ + NADH <=> Menaquinol + NAD+ (R02964, EC 1.6.5.2). Catalysed by NAD(P)H dehydrogenase (quinone): wrbA.
  3-(4-Hydroxyphenyl)pyruvate => Homogentisate. 3-(4-Hydroxyphenyl)pyruvate + Oxygen <=> Homogentisate + CO2 (R02521, EC 1.13.11.27). Catalysed by 4-hydroxyphenylpyruvate dioxygenase: hppD (LQ771_12415).
  2-Polyprenyl-6-methoxyphenol + Oxygen <=> 2-Polyprenyl-6-methoxy-1,4-benzoquinone + H2O (R08773, EC 1.14.13.-). Catalysed by 2-octaprenyl-6-methoxyphenol hydroxylase: ubiH.
  2-Polyprenyl-6-methoxy-1,4-benzoquinone + S-Adenosyl-L-methionine <=> 2-Polyprenyl-3-methyl-6-methoxy-1,4-benzoquinone + S-Adenosyl-L-homocysteine (R08774). Catalysed by demethylmenaquinone methyltransferase / 2-methoxy-6-polyprenyl-1,4-benzoquinol methylase: ubiE.

Other genes on the map
  LQ771_07025: SCP2 sterol-binding domain-containing protein [K24843]
